External stimuli response > light > red/far red light > phytochrome-mediated agravitropism > regulator (GIL1)
Magnolia biondii, MapMan bin assignment (PLAZA 5.0)

Identifier: 26.1.1.8.1
Parent bin: External stimuli response > light > red/far red light > phytochrome-mediated agravitropism

Genes assigned to this bin (1):
- MBI05_g34818_MAGBIO
